Alpha-ribazole biosynthesis in Siphonobacter curvatus

Class: Nucleoside biosynthesis. Proteins placed by automatic annotation (unreviewed entries).

Sub-pathway: alpha-ribazole from 5,6-dimethylbenzimidazole
Step 1 of 2: nicotinate-nucleotide--dimethylbenzimidazole phosphoribosyltransferase (EC 2.4.2.21). Genes: cobT (C5O19_12795, A0A2S7IRX0)
  5,6-dimethylbenzimidazole + nicotinate beta-D-ribonucleotide = alpha-ribazole 5'-phosphate + nicotinate + H(+) [RHEA:11196]
